Organism: Lonicera japonica
Source: MapMan bin assignment (PLAZA 5.0)

Component eIF4G (2):
Lj7A551T56, Lj9C551G3

MapMan bin: Protein biosynthesis > translation initiation > mRNA loading > eIF4F mRNA unwinding complex
Identifier: 17.4.2.3
Parent bin: Protein biosynthesis > translation initiation > mRNA loading
Child terms with annotated genes: Protein biosynthesis > translation initiation > mRNA loading > eIF4F mRNA unwinding complex > component eIF4G (2)
